Prephenate biosynthesis in Falsibacillus pallidus

Class: Metabolic intermediate biosynthesis. Proteins placed by automatic annotation (unreviewed entries).

Sub-pathway: prephenate from chorismate
Step 1 of 1: chorismate mutase (EC 5.4.99.5). Genes: DFR59_10445 (A0A370GGT0)
  chorismate = prephenate [RHEA:13897]
